Isopentenyl diphosphate biosynthesis via mevalonate pathway in Staphylococcus lloydii

Class: Isoprenoid biosynthesis. Proteins placed by automatic annotation (unreviewed entries).

Other members. Genes: ISP08_10750 (A0A7T1AZK5), mvk (ISP08_10760, A0A7T1F9B0)
